A KEGG organism pathway
Organism: Vreelandella aquamarina Althf1 (Prokaryotes > Bacteria > other Gammaproteobacteria > Vreelandella)
Projected from a reference pathway through KEGG orthologs, so not all of it need apply to this organism.

Genes
  HAALTHF_32940n: hypothetical protein [K08300; EC 3.1.26.12]
  HAALTHF_32950n: hypothetical protein [K08300; EC 3.1.26.12]
  HAALTHF_33460n: hypothetical protein [K03732; EC 5.6.2.7]
  eno (HAALTHF_53980n): enolase [K01689; EC 4.2.1.11]
  HAALTHF_03910n: hypothetical protein [K00962; EC 2.7.7.8]
  HAALTHF_47890n: hypothetical protein [K12573; EC 3.1.13.1]
  rnr (HAALTHF_27230n): ribonuclease R [K12573; EC 3.1.13.1]
  HAALTHF_50130n: hypothetical protein [K05592; EC 5.6.2.7]
  recQ (HAALTHF_16760n): ATP-dependent DNA helicase RecQ [K03654; EC 5.6.2.4]
  rho (HAALTHF_01170n): transcription termination factor Rho [K03628]
  dnaK (HAALTHF_04170n): chaperone protein DnaK [K04043]
  HAALTHF_39920n: hypothetical protein [K04077; EC 5.6.1.7]
  HAALTHF_39930n: hypothetical protein [K04077; EC 5.6.1.7]
  hfq (HAALTHF_30980n): RNA-binding protein Hfq [K03666]
  HAALTHF_19180n: hypothetical protein [K00937; EC 2.7.4.1]
  HAALTHF_03810n: hypothetical protein [K00970; EC 2.7.7.19]

This pathway is RNA degradation - Vreelandella aquamarina Althf1.
KEGG pathway haxi03018
Class: Genetic Information Processing > Folding, sorting and degradation
